Organism: Thecamonas trahens ATCC 50062. Proteins placed by automatic annotation (unreviewed entries).

Other members. Genes: AMSG_11007 (A0A0L0DSZ4)

Pathway: L-methionine biosynthesis via salvage pathway (amino-acid biosynthesis) in Thecamonas trahens ATCC 50062.
